# Biosynthesis of various plant secondary metabolites - Neopusillimonas aromaticivorans
KEGG pathway narm00999
Organism: Neopusillimonas aromaticivorans (Prokaryotes > Bacteria > Betaproteobacteria > Neopusillimonas)
Genes are placed on KEGG's reference pathway by orthology. The organism may not use every step.
Only part of this genome's gene assignments is listed here.
Class: Metabolism > Biosynthesis of other secondary metabolites

## Reactions
  L-Methionine => S-Adenosyl-L-methionine. Orthophosphate + Diphosphate + S-Adenosyl-L-methionine <=> ATP + L-Methionine + H2O (R00177, EC 2.5.1.6). Catalysed by S-adenosylmethionine synthetase: metK (N7E01_10500).
  cis-beta-D-Glucosyl-2-hydroxycinnamate => cis-2-Hydroxycinnamate. cis-beta-D-Glucosyl-2-hydroxycinnamate + H2O <=> cis-2-Hydroxycinnamate + D-Glucose (R04998, EC 3.2.1.21). Catalysed by beta-glucosidase: N7E01_02545.
  3-Dehydroshikimate => 3,5-Dehydroshikimate. 3-Dehydroshikimate + NADP+ <=> 3,5-Dehydroshikimate + NADPH + H+ (R12885, EC 1.1.1.25). Catalysed by shikimate dehydrogenase: aroE (N7E01_11300).
